Lysine biosynthesis - Leptotrichia sp. oral taxon 498
KEGG pathway leq00300
Organism: Leptotrichia sp. oral taxon 498 (Prokaryotes > Bacteria > Fusobacteriota > Leptotrichia)
Genes are placed on KEGG's reference pathway by orthology. The organism may not use every step.
Class: Metabolism > Amino acid metabolism

Lysine biosynthesis, acetyl-DAP pathway, aspartate => lysine (module M00525, partly present):
1) L-Aspartate => 4-Phospho-L-aspartate. ATP + L-Aspartate <=> ADP + 4-Phospho-L-aspartate (R00480, EC 2.7.2.4). Catalysed by aspartate kinase: BCB68_04955.
2) 4-Phospho-L-aspartate => L-Aspartate 4-semialdehyde. L-Aspartate 4-semialdehyde + Orthophosphate + NADP+ <=> 4-Phospho-L-aspartate + NADPH + H+ (R02291, EC 1.2.1.11). Catalysed by aspartate-semialdehyde dehydrogenase: BCB68_05525.
3) L-Aspartate 4-semialdehyde => (2S,4S)-4-Hydroxy-2,3,4,5-tetrahydrodipicolinate. L-Aspartate 4-semialdehyde + Pyruvate <=> (2S,4S)-4-Hydroxy-2,3,4,5-tetrahydrodipicolinate + H2O (R10147, EC 4.3.3.7). Catalysed by 4-hydroxy-tetrahydrodipicolinate synthase: BCB68_04940.
4) (2S,4S)-4-Hydroxy-2,3,4,5-tetrahydrodipicolinate => 2,3,4,5-Tetrahydrodipicolinate. 2,3,4,5-Tetrahydrodipicolinate + NAD+ + H2O <=> (2S,4S)-4-Hydroxy-2,3,4,5-tetrahydrodipicolinate + NADH + H+ (R04198, EC 1.17.1.8). Catalysed by 4-hydroxy-tetrahydrodipicolinate reductase: BCB68_06330. Alternatively: 2,3,4,5-Tetrahydrodipicolinate + NADP+ + H2O <=> (2S,4S)-4-Hydroxy-2,3,4,5-tetrahydrodipicolinate + NADPH + H+ (R04199, EC 1.17.1.8). Catalysed by 4-hydroxy-tetrahydrodipicolinate reductase: BCB68_06330.
5) 2,3,4,5-Tetrahydrodipicolinate => N-Acetyl-L-2-amino-6-oxopimelate. 2,3,4,5-Tetrahydrodipicolinate + Acetyl-CoA + H2O <=> N-Acetyl-L-2-amino-6-oxopimelate + CoA (R04364, EC 2.3.1.89). Catalysed by tetrahydrodipicolinate N-acetyltransferase: BCB68_06335.
6) N-Acetyl-L-2-amino-6-oxopimelate => N6-Acetyl-LL-2,6-diaminoheptanedioate. N6-Acetyl-LL-2,6-diaminoheptanedioate + 2-Oxoglutarate <=> N-Acetyl-L-2-amino-6-oxopimelate + L-Glutamate (R04467, EC 2.6.1.-). Catalysed by aminotransferase: BCB68_09520.
7) N6-Acetyl-LL-2,6-diaminoheptanedioate <=> LL-2,6-Diaminoheptanedioate. Reaction R02733. No gene is listed for this step.
8) LL-2,6-Diaminoheptanedioate <=> meso-2,6-Diaminoheptanedioate (R02735, EC 5.1.1.7). Catalysed by diaminopimelate epimerase: BCB68_04945.
9) meso-2,6-Diaminoheptanedioate => L-Lysine. meso-2,6-Diaminoheptanedioate <=> L-Lysine + CO2 (R00451, EC 4.1.1.20). Catalysed by diaminopimelate decarboxylase: BCB68_04960.

Further reactions:
  N-Succinyl-2-L-amino-6-oxoheptanedioate <=> N-Succinyl-LL-2,6-diaminoheptanedioate. N-Succinyl-LL-2,6-diaminoheptanedioate + 2-Oxoglutarate <=> N-Succinyl-2-L-amino-6-oxoheptanedioate + L-Glutamate (R04475, EC 2.6.1.17). Catalysed by acetylornithine/N-succinyldiaminopimelate aminotransferase: BCB68_07005.
  meso-2,6-Diaminoheptanedioate => UDP-N-acetylmuramoyl-L-alanyl-gamma-D-glutamyl-meso-2,6-diaminopimelate. ATP + UDP-N-acetylmuramoyl-L-alanyl-D-glutamate + meso-2,6-Diaminoheptanedioate <=> ADP + Orthophosphate + UDP-N-acetylmuramoyl-L-alanyl-gamma-D-glutamyl-meso-2,6-diaminopimelate (R02788, EC 6.3.2.13). Catalysed by UDP-N-acetylmuramoyl-L-alanyl-D-glutamate--2,6-diaminopimelate ligase: BCB68_06355.
  UDP-N-acetylmuramoyl-L-alanyl-gamma-D-glutamyl-meso-2,6-diaminopimelate => UDP-N-acetylmuramoyl-L-alanyl-D-glutamyl-6-carboxy-L-lysyl-D-alanyl-D-alanine. ATP + UDP-N-acetylmuramoyl-L-alanyl-gamma-D-glutamyl-meso-2,6-diaminopimelate + D-Alanyl-D-alanine <=> ADP + Orthophosphate + UDP-N-acetylmuramoyl-L-alanyl-D-glutamyl-6-carboxy-L-lysyl-D-alanyl-D-alanine (R04617, EC 6.3.2.10). Catalysed by UDP-N-acetylmuramoyl-tripeptide--D-alanyl-D-alanine ligase: BCB68_03085.
  L-Homoserine <=> L-Aspartate 4-semialdehyde. L-Homoserine + NAD+ <=> L-Aspartate 4-semialdehyde + NADH + H+ (R01773, EC 1.1.1.3). Catalysed by homoserine dehydrogenase: BCB68_10305.
  L-Homoserine <=> L-Aspartate 4-semialdehyde. L-Homoserine + NADP+ <=> L-Aspartate 4-semialdehyde + NADPH + H+ (R01775, EC 1.1.1.3). Catalysed by homoserine dehydrogenase: BCB68_10305.
